# FPR2
Organism: Pan troglodytes
Protein name: N-formyl peptide receptor 2 (Fragment)

Ligands in cell-cell communication lists:
- ANXA1 (Annexin A1): listed by ConnectomeDB2025; inferred from the human pair; PMID 12368905, 12560218, 16278303
- APP (Amyloid-beta precursor protein): listed by ConnectomeDB2025; inferred from the human pair; PMID 11160457, 11316806
- CAMP (Cathelicidin antimicrobial peptide): listed by ConnectomeDB2025; inferred from the human pair; PMID 11015447
- FAM3D: listed by ConnectomeDB2025; inferred from the human pair; PMID 29853563
- PLAUR (Urokinase plasminogen activator surface receptor): listed by ConnectomeDB2025; inferred from the human pair; PMID 15494526
- SAA1: listed by ConnectomeDB2025; inferred from the human pair; PMID 9892621
- TAFA5: listed by ConnectomeDB2025; inferred from the human pair; PMID 29138422